Glycosylphosphatidylinositol-anchor biosynthesis in Cephalopterus ornatus

Class: Glycolipid biosynthesis. Proteins placed by automatic annotation (unreviewed entries).

Member: phosphatidylinositol N-acetylglucosaminyltransferase (EC 2.4.1.198). Genes: Piga (CEPORN_R05661, A0A7K5UKD9)
  a 1,2-diacyl-sn-glycero-3-phospho-(1D-myo-inositol) + UDP-N-acetyl-alpha-D-glucosamine = a 6-(N-acetyl-alpha-D-glucosaminyl)-1-(1,2-diacyl-sn-glycero-3-phospho)-1D-myo-inositol + UDP + H(+) [RHEA:14789]
Other members. Genes: Pigp (CEPORN_R12817, A0A7K5TM59), Pigc (CEPORN_R06019, A0A7K5TM96), Pigl (CEPORN_R13317, A0A7K5TS21), Pigf (CEPORN_R05812, A0A7K5TVV0), Pigh (CEPORN_R09576, A0A7K5TX29), Pigk (CEPORN_R07050, A0A7K5U3P5), Pigw (CEPORN_R05840, A0A7K5U7P6), Pigv (CEPORN_R00793, A0A7K5U8C1), Pigx (CEPORN_R01460, A0A7K5UA01), Pigm (CEPORN_R01371, A0A7K5UEW1), Pign (CEPORN_R01431, A0A7K5UHF4), Pigs (CEPORN_R07806, A0A7K5UJZ4), Pigu (CEPORN_R06763, A0A7K5UQ21), Pigg (CEPORN_R11701, A0A7K5UQJ6)
